Phospholipid metabolism in Candidatus Burkholderia verschuerenii

Class: Lipid metabolism. Proteins placed by automatic annotation (unreviewed entries).

Member: acyl phosphate:glycerol-3-phosphate acyltransferase (EC 2.3.1.275). Genes: plsY (BVER_04646c, A0A0L0MCG0)
  an acyl phosphate + sn-glycerol 3-phosphate = a 1-acyl-sn-glycero-3-phosphate + phosphate [RHEA:34075]
Member: phosphate acyltransferase (EC 2.3.1.274). Genes: plsX (BVER_05874, A0A0L0MHJ6)
  a fatty acyl-[ACP] + phosphate = an acyl phosphate + holo-[ACP] [RHEA:42292]
